A KEGG organism pathway
Organism: Varibaculum cambriense (Prokaryotes > Bacteria > Actinomycetota > Varibaculum)
Projected from a reference pathway through KEGG orthologs, so not all of it need apply to this organism.

Reaction sequence 1 (genes listed for only part of it):
1) GTP => Formamidopyrimidine nucleoside triphosphate. GTP + H2O <=> Formamidopyrimidine nucleoside triphosphate (R00428, EC 3.5.4.16). Catalysed by GTP cyclohydrolase IA: folE (CYK25_000695).
2) Formamidopyrimidine nucleoside triphosphate => 2,5-Diaminopyrimidine nucleoside triphosphate. Formamidopyrimidine nucleoside triphosphate + H2O <=> 2,5-Diaminopyrimidine nucleoside triphosphate + Formate (R05046, EC 3.5.4.16). Catalysed by GTP cyclohydrolase IA: folE.
3) 2,5-Diaminopyrimidine nucleoside triphosphate <=> 2,5-Diamino-6-(5'-triphosphoryl-3',4'-trihydroxy-2'-oxopentyl)-amino-4-oxopyrimidine (R05048, EC 3.5.4.16). Catalysed by GTP cyclohydrolase IA: folE.
4) 2,5-Diamino-6-(5'-triphosphoryl-3',4'-trihydroxy-2'-oxopentyl)-amino-4-oxopyrimidine => 7,8-Dihydroneopterin 3'-triphosphate. 7,8-Dihydroneopterin 3'-triphosphate + H2O <=> 2,5-Diamino-6-(5'-triphosphoryl-3',4'-trihydroxy-2'-oxopentyl)-amino-4-oxopyrimidine (R04639, EC 3.5.4.16). Catalysed by GTP cyclohydrolase IA: folE.
5) 7,8-Dihydroneopterin 3'-triphosphate => Dihydroneopterin phosphate. Reaction R04638. No gene is listed for this step.
6) Dihydroneopterin phosphate => 7,8-Dihydroneopterin. Reaction R04621. No gene is listed for this step.
7) 7,8-Dihydroneopterin => 6-(Hydroxymethyl)-7,8-dihydropterin. 7,8-Dihydroneopterin <=> Glycolaldehyde + 6-(Hydroxymethyl)-7,8-dihydropterin (R03504, EC 4.1.2.25). Catalysed by dihydroneopterin aldolase / 2-amino-4-hydroxy-6-hydroxymethyldihydropteridine diphosphokinase: folK (CYK25_000705).
8) 6-(Hydroxymethyl)-7,8-dihydropterin => 6-Hydroxymethyl-7,8-dihydropterin diphosphate. ATP + 6-(Hydroxymethyl)-7,8-dihydropterin <=> AMP + 6-Hydroxymethyl-7,8-dihydropterin diphosphate (R03503, EC 2.7.6.3). Catalysed by dihydroneopterin aldolase / 2-amino-4-hydroxy-6-hydroxymethyldihydropteridine diphosphokinase: folK.
9) From the product of step 7: 6-(Hydroxymethyl)-7,8-dihydropterin => Dihydropteroate. 6-(Hydroxymethyl)-7,8-dihydropterin + 4-Aminobenzoate <=> Dihydropteroate + H2O (R03066, EC 2.5.1.15). Catalysed by dihydropteroate synthase: folP (CYK25_000700).
10) From the product of step 8: 6-Hydroxymethyl-7,8-dihydropterin diphosphate => Dihydropteroate. 6-Hydroxymethyl-7,8-dihydropterin diphosphate + 4-Aminobenzoate <=> Diphosphate + Dihydropteroate (R03067, EC 2.5.1.15). Catalysed by dihydropteroate synthase: folP.
11) Dihydropteroate => Dihydrofolate. ATP + Dihydropteroate + L-Glutamate <=> ADP + Orthophosphate + Dihydrofolate (R02237, EC 6.3.2.12, 6.3.2.17). Catalysed by dihydrofolate synthase / folylpolyglutamate synthase: CYK25_004445.
12) Dihydrofolate <=> Tetrahydrofolate. Tetrahydrofolate + NAD+ <=> Dihydrofolate + NADH + H+ (R00936, EC 1.5.1.3). Catalysed by dihydrofolate reductase: CYK25_006740. Alternatively: Tetrahydrofolate + NADP+ <=> Dihydrofolate + NADPH + H+ (R00939, EC 1.5.1.3). Catalysed by dihydrofolate reductase: CYK25_006740.

Reaction sequence 2 (genes listed for only part of it):
1) GTP => (8S)-3',8-Cyclo-7,8-dihydroguanosine 5'-triphosphate. GTP + S-Adenosyl-L-methionine + Reduced acceptor <=> (8S)-3',8-Cyclo-7,8-dihydroguanosine 5'-triphosphate + 5'-Deoxyadenosine + L-Methionine + Acceptor (R09394, EC 4.1.99.22). Catalysed by GTP 3',8-cyclase: moaA (CYK25_010360).
2) (8S)-3',8-Cyclo-7,8-dihydroguanosine 5'-triphosphate => Precursor Z. (8S)-3',8-Cyclo-7,8-dihydroguanosine 5'-triphosphate + H2O <=> Precursor Z + Diphosphate (R11372, EC 4.6.1.17). Catalysed by cyclic pyranopterin monophosphate synthase: moaC (CYK25_010390).
3) Precursor Z => Molybdopterin. Precursor Z + 2 Thiocarboxy-[sulfur-carrier protein] <=> Molybdopterin + 2 Sulfur-carrier protein (R09395, EC 2.8.1.12). Catalysed by molybdopterin synthase catalytic subunit: CYK25_010375.
4) Molybdopterin => Adenylated molybdopterin. Reaction R09726. No gene is listed for this step.
5) Adenylated molybdopterin => Molybdoenzyme molybdenum cofactor. Adenylated molybdopterin + Molybdate <=> Molybdoenzyme molybdenum cofactor + AMP + H2O (R09735, EC 2.10.1.1). Catalysed by molybdopterin molybdotransferase: CYK25_010385.

Further reactions:
  GTP => 2,5-Diamino-6-(5-phospho-D-ribosylamino)pyrimidin-4(3H)-one. GTP + 4 H2O <=> Formate + 2,5-Diamino-6-(5-phospho-D-ribosylamino)pyrimidin-4(3H)-one + 2 Orthophosphate (R00425, EC 3.5.4.25). Catalysed by 3,4-dihydroxy 2-butanone 4-phosphate synthase / GTP cyclohydrolase II: ribA (CYK25_006300).
  Dihydrofolate <=> Folate. Dihydrofolate + NAD+ <=> Folate + NADH + H+ (R02235, EC 1.5.1.3). Catalysed by dihydrofolate reductase: CYK25_006740.
  Folate => Tetrahydrofolate. Tetrahydrofolate + 2 NAD+ <=> Folate + 2 NADH + 2 H+ (R00937, EC 1.5.1.3). Catalysed by dihydrofolate reductase: CYK25_006740.
  Tetrahydrofolate <=> THF-L-glutamate. ATP + Tetrahydrofolate + L-Glutamate <=> ADP + Orthophosphate + THF-L-glutamate (R00942, EC 6.3.2.17). Catalysed by dihydrofolate synthase / folylpolyglutamate synthase: CYK25_004445.
  Folate => Tetrahydrofolate. Tetrahydrofolate + 2 NADP+ <=> Folate + 2 NADPH + 2 H+ (R00940, EC 1.5.1.3). Catalysed by dihydrofolate reductase: CYK25_006740.
  Dihydrofolate <=> Folate. Dihydrofolate + NADP+ <=> Folate + NADPH + H+ (R02236, EC 1.5.1.3). Catalysed by dihydrofolate reductase: CYK25_006740.
  7,8-Dihydrobiopterin => Tetrahydrobiopterin. Tetrahydrobiopterin + NADP+ <=> 7,8-Dihydrobiopterin + NADPH + H+ (R11765, EC 1.5.1.3). Catalysed by dihydrofolate reductase: CYK25_006740.
  THF-polyglutamate <=> THF-polyglutamate. ATP + THF-polyglutamate(n) + L-Glutamate <=> ADP + Orthophosphate + THF-polyglutamate(n+1) (R04241, EC 6.3.2.17). Catalysed by dihydrofolate synthase / folylpolyglutamate synthase: CYK25_004445.

Compounds on the reference map, across all species:
GTP; Tetrahydrofolate; 5-Phospho-alpha-D-ribose 1-diphosphate; 4-Hydroxybenzoate; Chorismate; Glycolaldehyde; Dihydrobiopterin; Tetrahydrobiopterin; Dihydrofolate; Folate; 4-Aminobenzoate; Sepiapterin; Dihydropteroate; 5,6,7,8-Tetrahydromethanopterin; 6-(Hydroxymethyl)-7,8-dihydropterin; 2,5-Diamino-6-(5-phospho-D-ribosylamino)pyrimidin-4(3H)-one; Pyrimidodiazepine; 7,8-Dihydrobiopterin; THF-polyglutamate; 6-Pyruvoyltetrahydropterin; 6-Lactoyl-5,6,7,8-tetrahydropterin; 6-Hydroxymethyl-7,8-dihydropterin diphosphate; 7,8-Dihydroneopterin; 7,8-Dihydroneopterin 3'-triphosphate; Formamidopyrimidine nucleoside triphosphate; 2,5-Diaminopyrimidine nucleoside triphosphate; Molybdopterin; Dihydroneopterin phosphate; Neopterin; 7,8-Dihydromethanopterin; 2,5-Diamino-6-(5'-triphosphoryl-3',4'-trihydroxy-2'-oxopentyl)-amino-4-oxopyrimidine; Biopterin; THF-L-glutamate; 4-Amino-4-deoxychorismate; 4a-Hydroxytetrahydrobiopterin; 7-Cyano-7-carbaguanine; 7-Aminomethyl-7-carbaguanine; Molybdoenzyme molybdenum cofactor; Precursor Z; Tetrahydrosarcinapterin; Adenylated molybdopterin; Guanylyl molybdenum cofactor; 6-Carboxy-5,6,7,8-tetrahydropterin; 7-Carboxy-7-carbaguanine; L-threo-Tetrahydrobiopterin; 4-(beta-D-Ribofuranosyl)aniline 5'-phosphate; N-[(7,8-Dihydropterin-6-yl)methyl]-4-(beta-D-ribofuranosyl)aniline 5'-phosphate; 7,8-Dihydroneopterin 2'-phosphate; 7,8-Dihydroneopterin 2',3'-cyclic phosphate; 5,6,7,8-Tetrahydromonapterin; 7,8-Dihydromonapterin; 7,8-Dihydroxanthopterin; 7,8-Dihydromonapterin 3'-triphosphate; 4-(beta-D-Ribofuranosyl)phenol 5'-phosphate; (8S)-3',8-Cyclo-7,8-dihydroguanosine 5'-triphosphate; Cytidylyl molybdenum cofactor; Thio-molybdenum cofactor; 6-(1'-Hydroxy-2'-oxopropyl)-tetrahydropterin

The pathway described above: Folate biosynthesis - Varibaculum cambriense
KEGG pathway vcb00790
Class: Metabolism > Metabolism of cofactors and vitamins

Related pathways:
  Purine metabolism; Benzoate degradation; Phenylalanine, tyrosine and tryptophan biosynthesis; One carbon pool by folate; Methane metabolism
